Organism: Lodderomyces orthopsilosis Co 90-125. Proteins placed by automatic annotation (unreviewed entries).

Sub-pathway: L-valine from pyruvate
Step 1 of 4: acetolactate synthase (EC 2.2.1.6). Genes: CORT_0C05640 (H8X378)
  2 pyruvate + H(+) = (2S)-2-acetolactate + CO2 [RHEA:25249]
Step 2 of 4: ketol-acid reductoisomerase (NADP(+)) (EC 1.1.1.86); ketol-acid reductoisomerase [NAD(P)(+)] (EC 1.1.1.383). Genes: CORT_0F04110 (H8X9G9)
  (2R)-2,3-dihydroxy-3-methylbutanoate + NADP(+) = (2S)-2-acetolactate + NADPH + H(+) [RHEA:22068]
  (2R,3R)-2,3-dihydroxy-3-methylpentanoate + NADP(+) = (S)-2-ethyl-2-hydroxy-3-oxobutanoate + NADPH + H(+) [RHEA:13493]
Step 3 of 4: dihydroxy-acid dehydratase (EC 4.2.1.9). Genes: CORT_0F00240 (H8X8V5)
  (2R,3R)-2,3-dihydroxy-3-methylpentanoate = (S)-3-methyl-2-oxopentanoate + H2O [RHEA:27694]
  (2R)-2,3-dihydroxy-3-methylbutanoate = 3-methyl-2-oxobutanoate + H2O [RHEA:24809]

Not placed at a step:
Other members. Genes: CORT_0E00950 (H8X6S3)

Pathway: L-valine biosynthesis (amino-acid biosynthesis) in Lodderomyces orthopsilosis Co 90-125.
